Pasteurella multocida 12601
===========================

Carbohydrate-active enzymes of this genome, by CAZy family (locus or protein name [GenBank protein]).
Taxonomy ID: 747
Lineage: cellular organisms; Bacteria; Pseudomonadati; Pseudomonadota; Gammaproteobacteria; Pasteurellales; Pasteurellaceae; Pasteurella
Glycoside Hydrolases (GH) in 15 proteins; GlycosylTransferases (GT) in 38 proteins; Carbohydrate Esterases (CE) in 2 proteins; Carbohydrate-Binding Modules (CBM) in 5 proteins

GH3
  C4O90_06315 [AWW62181.1]
GH13
  C4O90_06665 (TreC) [AWW62246.1]
GH23
  C4O90_10385 [AWW63074.1]
  C4O90_02080 [AWW61392.1]
  C4O90_06450 [AWW62205.1]
GH32
  C4O90_07440 [AWW62392.1]
GH33
  C4O90_03780 [AWW61707.1]
  C4O90_01130 [AWW61220.1]
GH77
  C4O90_03165 (MalQ) [AWW61590.1]
GH102
  C4O90_01540 [AWW61291.1]
GH103
  C4O90_03015 [AWW61561.1]
GHnc
  C4O90_01835 [AWW61347.1]
  C4O90_09595 (MltG) [AWW62800.1]
GT2
  C4O90_03005 [AWW61560.1]
  C4O90_09065 [AWW62696.1]
  C4O90_04380 [AWW61814.1]
  C4O90_00360 [AWW61082.1]
  C4O90_03010 [AWW63033.1]
  C4O90_10310 [AWW62938.1]
GT2+GT2
  C4O90_04370 [AWW61812.1]
GT2+GT45
  C4O90_02515 [AWW63032.1]
GT4
  C4O90_01100 [AWW61214.1]
  C4O90_01080 [AWW61211.1]
  C4O90_00370 [AWW61084.1]
GT5
  C4O90_03185 [AWW61594.1]
GT8
  C4O90_00365 [AWW61083.1]
GT9
  C4O90_10235 [AWW62924.1]
  C4O90_00340 [AWW61078.1]
  C4O90_10290 [AWW63072.1]
  C4O90_07465 [AWW62397.1]
  C4O90_07460 (WaaF) [AWW62396.1]
GT19
  C4O90_06785 [AWW63053.1]
GT25
  C4O90_00355 [AWW61081.1]
  C4O90_00345 [AWW61079.1]
  C4O90_02995 [AWW61558.1]
GT28
  C4O90_05930 (MurG) [AWW62109.1]
GT30
  C4O90_10305 [AWW62937.1]
GT32
  C4O90_00445 [AWW61098.1]
GT35
  C4O90_03190 [AWW61595.1]
GT42
  C4O90_00210 [AWW61053.1]
GT51
  C4O90_10705 [AWW63009.1]
  C4O90_02720 (MrcB) [AWW61513.1]
  C4O90_03685 (PbpC) [AWW61689.1]
  C4O90_02070 [AWW61390.1]
GT80
  C4O90_05700 [AWW62063.1]
GT107+GT107
  C4O90_04360 [AWW61810.1]
GT119
  C4O90_07060 [AWW62320.1]
  C4O90_05935 (FtsW) [AWW62110.1]
GT121
  C4O90_07370 (fragment) [AWW63057.1]
GT129
  C4O90_03000 [AWW61559.1]
CE9
  C4O90_04910 [AWW61912.1]
CE11
  C4O90_05900 (LpxC) [AWW62103.1]
CBM48+GH13
  C4O90_03175 (GlgX) [AWW61592.1]
  C4O90_03170 [AWW61591.1]
CBM50
  C4O90_06900 [AWW62290.1]
CBM50+CBM50
  C4O90_09325 [AWW62747.1]
  C4O90_05065 [AWW61939.1]